One subsystem of EMBL GEMs Glaciibacter superstes DSM 21135, a genome-scale metabolic model of Glaciibacter superstes DSM 21135: 4 reactions and 6 genes.
The model file names no subsystems; reactions are grouped by the subsystem or pathway that their identifiers have in BiGG, VMH, KEGG or MetaCyc, so a group may be only a fragment of its pathway.

reaction | equation | compartment | EC | gene rule | PMID
Glycerol-3-phosphate dehydrogenase (FAD) | FAD + Glycerol 3-phosphate => Dihydroxyacetone phosphate + FADH2 | cytosol | 1.1.99.5 | WP_026851428.1 | -
Isobutyryl-CoA mutase | Butanoyl-CoA <=> Isobutyryl-CoA | cytosol | 5.4.99.13 | - | -
Inositol 2-dehydrogenase | Myo-Inositol + NAD+ => H+ + NADH + 2-Inosose | cytosol | 1.1.1.18 | WP_022885768.1 or WP_022886787.1 or WP_022887067.1 | -
3-oxoacid CoA-transferase (Succinyl-CoA: acetoacetate) | Acetoacetate + Succinyl-CoA => Acetoacetyl-CoA + Succinate | cytosol | 2.8.3.5 | WP_022886956.1 or (WP_022886956.1 and WP_026851879.1) | -

Genes: WP_026851428.1, WP_022885768.1, WP_022886787.1, WP_022887067.1, WP_022886956.1, WP_026851879.1

Subsystem: Central Metabolism